L-isoleucine biosynthesis in Flagellimonas eckloniae

Class: Amino-acid biosynthesis. Proteins placed by automatic annotation (unreviewed entries).

Sub-pathway: L-isoleucine from 2-oxobutanoate
Step 1 of 4: acetolactate synthase (EC 2.2.1.6). Genes: AAY42_03085 (A0A0Q0WUA6), AAY42_03075 (A0A0Q0XCW6)
  2 pyruvate + H(+) = (2S)-2-acetolactate + CO2 [RHEA:25249]
Step 2 of 4: ketol-acid reductoisomerase (NADP(+)) (EC 1.1.1.86); ketol-acid reductoisomerase [NAD(P)(+)] (EC 1.1.1.383). Genes: ilvC (AAY42_03090, A0A0Q0XJK6)
  (2R)-2,3-dihydroxy-3-methylbutanoate + NADP(+) = (2S)-2-acetolactate + NADPH + H(+) [RHEA:22068]
  (2R,3R)-2,3-dihydroxy-3-methylpentanoate + NADP(+) = (S)-2-ethyl-2-hydroxy-3-oxobutanoate + NADPH + H(+) [RHEA:13493]
Step 3 of 4: dihydroxy-acid dehydratase (EC 4.2.1.9). Genes: ilvD (AAY42_03070, A0A0Q1BWK6)
  (2R,3R)-2,3-dihydroxy-3-methylpentanoate = (S)-3-methyl-2-oxopentanoate + H2O [RHEA:27694]
  (2R)-2,3-dihydroxy-3-methylbutanoate = 3-methyl-2-oxobutanoate + H2O [RHEA:24809]
Step 4 of 4: branched-chain-amino-acid transaminase (EC 2.6.1.42). Genes: AAY42_17525 (A0A0Q0XLP3)
  L-isoleucine + 2-oxoglutarate = (S)-3-methyl-2-oxopentanoate + L-glutamate [RHEA:24801]
  L-valine + 2-oxoglutarate = 3-methyl-2-oxobutanoate + L-glutamate [RHEA:24813]
  L-leucine + 2-oxoglutarate = 4-methyl-2-oxopentanoate + L-glutamate [RHEA:18321]
